One subsystem of AGORA2 Helicobacter apodemus SCJK1, a genome-scale metabolic model of Helicobacter apodemus SCJK1, version 2.01: 5 reactions and 5 genes.
Reactions are grouped by the subsystem they have in other AGORA2 strains.

1. D-Fructose 1-Phosphate D-Glyceraldehyde-3-Phosphate-Lyase, EC 4.1.2.13
   D-Fructose 1-phosphate <-> Dihydroxyacetone phosphate + D-Glyceraldehyde  (cytoplasm)
   Genes: CDV25_RS01550

2. Mannose-1-Phosphate Guanylyltransferase (GDP), EC 2.7.7.22
   GDP + H+ + D-Mannose 1-phosphate -> GDP-alpha-D-mannose(2-) + phosphate  (cytoplasm)
   Genes: CDV25_RS00540

3. GDP-D-Mannose Dehydratase, EC 4.2.1.47
   GDP-alpha-D-mannose(2-) -> GDP-4-dehydro-6-deoxy-alpha-D-mannose(2-) + H2O  (cytoplasm)
   Genes: CDV25_RS00545

4. GDP-L-Fucose Synthase, EC 1.1.1.271
   GDP-4-dehydro-6-deoxy-alpha-D-mannose(2-) + H+ + NADPH -> GDP-L-fucose(2-) + NADP+  (cytoplasm)
   Genes: CDV25_RS00565

5. Phosphomannomutase, EC 5.4.2.8
   D-Mannose 1-phosphate <-> D-Mannose 6-phosphate  (cytoplasm)
   Genes: CDV25_RS01040

Genes: CDV25_RS01550, CDV25_RS00565, CDV25_RS00545, CDV25_RS00540, CDV25_RS01040

Subsystem: Fructose and mannose metabolism